# DNA damage response > nonhomologous end-joining (NHEJ) repair > protein ADP-ribosyltransferase (PARP3)

Organism: Aegilops tauschii
Source: MapMan bin assignment (PLAZA 5.0)

Genes assigned to this bin (1):
- AET1Gv20793500

Identifier: 14.4.4
Parent bin: DNA damage response > nonhomologous end-joining (NHEJ) repair
